Organism: Durio zibethinus
Source: MapMan bin assignment (PLAZA 5.0)

Genes assigned to this bin (2):
- Duzib187G0039
- Duzib168G0979

MapMan bin: Vesicle trafficking > post-Golgi trafficking > target membrane fusion > membrane fusion complexes > R-type SNARE longin components > YKT6-group component
Identifier: 22.3.5.1.5.2
Parent bin: Vesicle trafficking > post-Golgi trafficking > target membrane fusion > membrane fusion complexes > R-type SNARE longin components
